A KEGG organism pathway
Organism: Allobaculum sp. Allo2 (Prokaryotes > Bacteria > other Bacillota > Allobaculum)
Genes are placed on KEGG's reference pathway by orthology. The organism may not use every step.
Only part of this genome's gene assignments is listed here.

Genes
* dnaE (KWG61_06320): DNA polymerase III subunit alpha [K02337; EC 2.7.7.7]
* dnaN (KWG61_02300): DNA polymerase III subunit beta [K02338; EC 2.7.7.7]
* holA (KWG61_10465): DNA polymerase III subunit delta [K02340; EC 2.7.7.7]
* ruvB (KWG61_06400): holliday junction DNA helicase RuvB [K03551; EC 5.6.2.4]
* recF (KWG61_02310): DNA replication and repair protein RecF [K03629]
* recR (KWG61_02360): recombination protein RecR [K06187]
* KWG61_01910: hypothetical protein [K16899; EC 5.6.2.4, 3.1.-.-]

The pathway described above: Homologous recombination - Allobaculum sp. Allo2
KEGG pathway allo03440
Class: Genetic Information Processing > Replication and repair

Homologous recombination (HR) is essential for the accurate repair of DNA double-strand breaks (DSBs), potentially lethal lesions. HR takes place in the late S-G2 phase of the cell cycle and involves the generation of a single-stranded region of DNA, followed by strand invasion, formation of a Holliday junction, DNA synthesis using the intact strand as a template, branch migration and resolution. It is investigated that RecA/Rad51 family proteins play a central role. The breast cancer susceptibility protein Brca2 and the RecQ helicase BLM (Bloom syndrome mutated) are tumor suppressors that maintain genome integrity, at least in part, through HR.
